Hopanoid biosynthesis in Lusitaniella coriacea LEGE 07157

Class: Secondary metabolite biosynthesis. Proteins placed by automatic annotation (unreviewed entries).

Other members. Genes: shc (IQ249_07645, A0A8J7DVG0)
